Lelliottia_amnigena_S20_bc20_testmultiplegenomes (TheMEMOLab/SalmonMicrobialGenomeAtlas_SMGA): Ascorbate and aldarate metabolism
Organism: Lelliottia amnigena
5 reactions and 7 genes.
The model file names no subsystems; reactions are grouped by the subsystem or pathway that their identifiers have in BiGG, VMH, KEGG or MetaCyc, so a group may be only a fragment of its pathway.

1. D Glucarate hydro lyase, EC 4.2.1.40
   D-Glucarate -> H2O + 5-Dehydro-4-deoxy-D-glucarate  (cytosol)
   Genes: Lelliottia_amnigena_S20_bc20__testmultiplegenomes.RAST.CDS.2677 or Lelliottia_amnigena_S20_bc20__testmultiplegenomes.RAST.CDS.2679 or Lelliottia_amnigena_S20_bc20__testmultiplegenomes.RAST.CDS.2678 or Lelliottia_amnigena_S20_bc20__testmultiplegenomes.RAST.CDS.2676

2. 5 Dehydro 4 deoxy D glucarate tartronate semialdehyde lyase, EC 4.1.2.20
   5-Dehydro-4-deoxy-D-glucarate <-> Pyruvate + 2-Hydroxy-3-oxopropanoate  (cytosol)
   Genes: Lelliottia_amnigena_S20_bc20__testmultiplegenomes.RAST.CDS.3238

3. R03277, EC 4.1.2.20
   Pyruvate + 2-Hydroxy-3-oxopropanoate <-> 2dh3dglc  (cytosol)
   Genes: Lelliottia_amnigena_S20_bc20__testmultiplegenomes.RAST.CDS.3238

4. galactarate hydro lyase 5 dehydro 4 deoxy D glucarate forming, EC 4.2.1.42
   D Galactarate -> H2O + 5-Dehydro-4-deoxy-D-glucarate  (cytosol)
   Genes: Lelliottia_amnigena_S20_bc20__testmultiplegenomes.RAST.CDS.3241 or Lelliottia_amnigena_S20_bc20__testmultiplegenomes.RAST.CDS.3242

5. D glucarate hydro lyase, EC 4.2.1.40
   D-Glucarate -> H2O + 2dh3dglc  (cytosol)
   Genes: Lelliottia_amnigena_S20_bc20__testmultiplegenomes.RAST.CDS.2676 or Lelliottia_amnigena_S20_bc20__testmultiplegenomes.RAST.CDS.2678 or Lelliottia_amnigena_S20_bc20__testmultiplegenomes.RAST.CDS.2679 or Lelliottia_amnigena_S20_bc20__testmultiplegenomes.RAST.CDS.2677

Genes: Lelliottia_amnigena_S20_bc20__testmultiplegenomes.RAST.CDS.2677, Lelliottia_amnigena_S20_bc20__testmultiplegenomes.RAST.CDS.2679, Lelliottia_amnigena_S20_bc20__testmultiplegenomes.RAST.CDS.2678, Lelliottia_amnigena_S20_bc20__testmultiplegenomes.RAST.CDS.2676, Lelliottia_amnigena_S20_bc20__testmultiplegenomes.RAST.CDS.3238, Lelliottia_amnigena_S20_bc20__testmultiplegenomes.RAST.CDS.3241, Lelliottia_amnigena_S20_bc20__testmultiplegenomes.RAST.CDS.3242